Regulon: Pbr035294.1 targets
Species: Pyrus bretschneideri
Database: PlantRegMap
Method: promoter scan with the factor's binding motif, no further support

Genes with the motif in their promoter (634):
Pbr003854.1, Pbr040194.1, Pbr008275.1, Pbr020518.1, Pbr038004.1, Pbr031234.1, Pbr029031.1, Pbr008413.1, Pbr032768.1, Pbr040262.1, Pbr018834.1, Pbr036378.1, Pbr037432.1, Pbr005571.1, Pbr031991.1, Pbr038834.1, Pbr006979.1, Pbr037343.1, Pbr004130.1, Pbr014203.1, Pbr024142.1, Pbr005574.1, Pbr018928.1, Pbr007170.1, Pbr015957.1,
Pbr029854.1, Pbr023841.1, Pbr040862.1, Pbr022431.1, Pbr013302.1, Pbr018716.1, Pbr012461.1, Pbr032730.1, Pbr003673.1, Pbr036257.1, Pbr031945.1, Pbr018534.1, Pbr030459.1, Pbr020594.1, Pbr035869.1, Pbr007557.1, Pbr007745.1, Pbr014578.1, Pbr030132.2, Pbr023214.1, Pbr028455.1, Pbr039700.1, Pbr025142.1, Pbr028673.1, Pbr004898.1,
Pbr038773.1, Pbr012783.1, Pbr005429.1, Pbr039138.1, Pbr032963.1, Pbr015569.1, Pbr038321.1, Pbr024971.1, Pbr015829.1, Pbr039130.1, Pbr034366.1, Pbr001410.1, Pbr019406.1, Pbr006340.1, Pbr031217.1, Pbr025850.1, Pbr004480.1, Pbr009224.1, Pbr042798.1, Pbr000866.1, Pbr038339.1, Pbr012494.1, Pbr040330.1, Pbr028940.1, Pbr020234.1,
Pbr042268.1, Pbr030041.1, Pbr006209.1, Pbr025176.1, Pbr009248.1, Pbr016836.1, Pbr012155.1, Pbr038674.1, Pbr039713.1, Pbr029701.1, Pbr040621.1, Pbr025141.1, Pbr024298.1, Pbr006796.1, Pbr001708.1, Pbr021469.1, Pbr008017.1, Pbr028189.1, Pbr035306.1, Pbr032126.1, Pbr025931.1, Pbr002657.1, Pbr012527.1, Pbr007747.1, Pbr013468.1,
Pbr018663.1, Pbr010905.1, Pbr032211.1, Pbr031852.2, Pbr012218.1, Pbr032579.1, Pbr042753.1, Pbr028360.1, Pbr031362.1, Pbr020306.1, Pbr014990.1, Pbr024531.1, Pbr001887.1, Pbr004784.1, Pbr039617.1, Pbr033300.1, Pbr009460.1, Pbr039196.1, Pbr013852.1, Pbr033297.1, Pbr018281.1, Pbr003683.1, Pbr014101.1, Pbr006806.1, Pbr022150.1,
Pbr013386.1, Pbr029482.1, Pbr006208.1, Pbr031204.1, Pbr035537.1, Pbr040858.1, Pbr000399.1, Pbr012438.2, Pbr033071.1, Pbr003402.1, Pbr027655.1, Pbr003837.1, Pbr014622.1, Pbr016308.1, Pbr025362.1, Pbr019693.1, Pbr008288.1, Pbr028483.1, Pbr038308.1, Pbr034782.1, Pbr016178.1, Pbr024192.1, Pbr000245.1, Pbr036377.1, Pbr009654.1,
Pbr029929.1, Pbr019977.1, Pbr004408.1, Pbr033623.1, Pbr034123.1, Pbr039059.1, Pbr041720.1, Pbr015167.1, Pbr002603.1, Pbr030743.1, Pbr039732.1, Pbr000585.1, Pbr039265.1, Pbr030448.1, Pbr037159.1, Pbr019823.1, Pbr032903.1, Pbr037486.1, Pbr035143.1, Pbr030782.1, Pbr013451.1, Pbr039863.1, Pbr006186.1, Pbr020103.1, Pbr006859.1,
Pbr041941.1, Pbr016928.2, Pbr029097.1, Pbr031126.1, Pbr040114.1, Pbr028281.1, Pbr032812.1, Pbr030868.1, Pbr000380.1, Pbr015746.1, Pbr027097.1, Pbr009903.1, Pbr042865.1, Pbr029150.1, Pbr010645.1, Pbr022894.1, Pbr041176.1, Pbr010531.1, Pbr000204.1, Pbr014125.1, Pbr005171.1, Pbr004715.1, Pbr019399.1, Pbr012980.1, Pbr038361.1,
Pbr031769.1, Pbr008893.1, Pbr038811.1, Pbr039110.1, Pbr040691.1, Pbr003337.1, Pbr014591.1, Pbr012732.1, Pbr028887.1, Pbr038923.1, Pbr000327.1, Pbr023522.1, Pbr031411.1, Pbr026953.1, Pbr010515.1, Pbr025612.1, Pbr008296.1, Pbr027738.1, Pbr003347.1, Pbr025459.1, Pbr021460.1, Pbr015554.1, Pbr015164.1, Pbr035807.1, Pbr013364.1,
Pbr013926.2, Pbr027895.1, Pbr010088.1, Pbr004350.1, Pbr035751.1, Pbr032015.1, Pbr014702.1, Pbr037741.1, Pbr042254.1, Pbr029784.1, Pbr032788.1, Pbr017213.1, Pbr031233.1, Pbr020781.1, Pbr031321.1, Pbr012519.1, Pbr007734.1, Pbr016965.1, Pbr022121.1, Pbr030428.1, Pbr011999.1, Pbr003529.1, Pbr007177.1, Pbr038098.1, Pbr020798.1,
Pbr012595.3, Pbr041090.1, Pbr015084.1, Pbr020593.1, Pbr028663.1, Pbr041497.1, Pbr017779.2, Pbr013965.1, Pbr029452.2, Pbr026947.1, Pbr019960.1, Pbr000560.1, Pbr006370.1, Pbr006834.1, Pbr004773.1, Pbr029874.1, Pbr036957.1, Pbr038849.1, Pbr003130.1, Pbr001079.1, Pbr019791.1, Pbr026536.1, Pbr005909.1, Pbr013766.1, Pbr014410.1,
Pbr024371.1, Pbr027775.1, Pbr037429.2, Pbr026066.2, Pbr006918.1, Pbr039307.2, Pbr004609.1, Pbr038546.1, Pbr041795.2, Pbr041128.1, Pbr008935.1, Pbr042712.1, Pbr013844.1, Pbr003506.1, Pbr037885.1, Pbr039857.1, Pbr006522.1, Pbr040255.1, Pbr039379.1, Pbr011299.1, Pbr006784.1, Pbr018393.1, Pbr017735.1, Pbr025593.1, Pbr010916.1,
Pbr005755.1, Pbr039778.1, Pbr008293.1, Pbr021913.1, Pbr022376.1, Pbr003196.1, Pbr011693.1, Pbr018812.1, Pbr016418.1, Pbr024167.1, Pbr025050.1, Pbr038193.1, Pbr020169.1, Pbr032635.1, Pbr024458.1, Pbr040256.1, Pbr036153.1, Pbr005998.3, Pbr032826.1, Pbr031283.1, Pbr037952.1, Pbr005736.1, Pbr003809.1, Pbr027932.1, Pbr021880.1,
Pbr016154.1, Pbr003094.1, Pbr000643.1, Pbr001259.1, Pbr000066.1, Pbr008596.2, Pbr030825.1, Pbr023912.1, Pbr033090.1, Pbr017303.1, Pbr034827.1, Pbr014791.2, Pbr027170.2, Pbr040258.1, Pbr019084.1, Pbr013375.1, Pbr025074.1, Pbr010931.1, Pbr023156.1, Pbr006709.1, Pbr029023.1, Pbr011469.1, Pbr018870.1, Pbr037041.1, Pbr030361.1,
Pbr021119.2, Pbr010621.1, Pbr041175.1, Pbr011642.1, Pbr022884.1, Pbr035765.1, Pbr016813.1, Pbr031040.1, Pbr015698.1, Pbr028827.1, Pbr039276.1, Pbr001061.1, Pbr027371.1, Pbr010543.1, Pbr025159.1, Pbr042698.1, Pbr004362.1, Pbr023518.1, Pbr038913.1, Pbr021134.2, Pbr019490.2, Pbr012025.1, Pbr037256.1, Pbr042702.1, Pbr034712.1,
Pbr013183.1, Pbr020338.1, Pbr013578.1, Pbr035906.1, Pbr040091.1, Pbr000050.1, Pbr018103.1, Pbr012310.1, Pbr032595.1, Pbr018077.1, Pbr024365.1, Pbr042642.1, Pbr031386.1, Pbr009524.1, Pbr028751.1, Pbr020755.1, Pbr010232.1, Pbr006120.1, Pbr020285.1, Pbr033501.1, Pbr009889.1, Pbr006328.1, Pbr020925.1, Pbr026162.1, Pbr028035.1,
Pbr028943.1, Pbr042778.1, Pbr036467.1, Pbr004591.1, Pbr023069.1, Pbr030846.2, Pbr000505.2, Pbr032428.1, Pbr016489.1, Pbr018114.1, Pbr031116.1, Pbr035009.1, Pbr015977.1, Pbr039987.1, Pbr038852.1, Pbr036390.1, Pbr025216.1, Pbr025363.1, Pbr022142.1, Pbr010504.1, Pbr023082.1, Pbr020218.3, Pbr023784.2, Pbr029295.1, Pbr012894.1,
Pbr032810.1, Pbr028687.1, Pbr001883.1, Pbr029256.1, Pbr022120.1, Pbr021220.1, Pbr012685.1, Pbr007762.1, Pbr023316.1, Pbr008549.1, Pbr004676.1, Pbr034042.1, Pbr007511.1, Pbr013523.1, Pbr029631.1, Pbr024734.1, Pbr001444.1, Pbr015194.1, Pbr000698.1, Pbr038786.1, Pbr038451.1, Pbr029402.1, Pbr007022.1, Pbr020261.1, Pbr024437.1,
Pbr042138.1, Pbr002135.1, Pbr010127.1, Pbr016970.1, Pbr001746.1, Pbr028335.3, Pbr024501.1, Pbr010229.1, Pbr004984.1, Pbr036347.1, Pbr009543.1, Pbr026983.1, Pbr023957.1, Pbr041299.1, Pbr009061.1, Pbr036232.1, Pbr012188.1, Pbr019348.1, Pbr020771.1, Pbr004985.1, Pbr011366.1, Pbr016518.1, Pbr009396.1, Pbr019805.1, Pbr030139.1,
Pbr042777.1, Pbr011731.1, Pbr018422.1, Pbr005562.1, Pbr028553.1, Pbr009941.1, Pbr018243.2, Pbr034949.1, Pbr019809.1, Pbr041505.1, Pbr026627.1, Pbr023080.1, Pbr018165.1, Pbr007743.1, Pbr030006.1, Pbr031520.1, Pbr038596.1, Pbr008490.1, Pbr001456.2, Pbr042387.1, Pbr025127.1, Pbr020007.1, Pbr020585.1, Pbr005914.1, Pbr019577.1,
Pbr005047.2, Pbr022347.2, Pbr036005.1, Pbr027422.1, Pbr023928.1, Pbr002676.1, Pbr004830.2, Pbr006630.1, Pbr029316.1, Pbr007789.1, Pbr005992.1, Pbr042695.1, Pbr037585.1, Pbr040059.1, Pbr022122.1, Pbr012363.1, Pbr023210.1, Pbr011881.1, Pbr014663.1, Pbr006441.1, Pbr013465.2, Pbr007414.1, Pbr010713.1, Pbr023265.1, Pbr023504.1,
Pbr013039.1, Pbr014939.1, Pbr034369.1, Pbr010786.1, Pbr038926.1, Pbr022720.1, Pbr014494.1, Pbr025679.1, Pbr027391.1, Pbr025000.1, Pbr032914.1, Pbr028807.1, Pbr012013.1, Pbr030114.1, Pbr028217.1, Pbr009246.1, Pbr027836.1, Pbr007129.1, Pbr020769.1, Pbr024467.1, Pbr024961.1, Pbr019511.3, Pbr013744.2, Pbr006308.1, Pbr038552.1,
Pbr018855.1, Pbr034698.1, Pbr021039.1, Pbr035497.1, Pbr009988.1, Pbr032702.1, Pbr021917.1, Pbr035550.1, Pbr003072.1, Pbr028909.1, Pbr017702.1, Pbr030184.1, Pbr016637.1, Pbr031118.1, Pbr027763.1, Pbr038604.1, Pbr030222.1, Pbr015175.2, Pbr025442.1, Pbr016484.1, Pbr040703.1, Pbr009195.1, Pbr005676.1, Pbr007627.1, Pbr005017.1,
Pbr031223.1, Pbr036379.1, Pbr021433.1, Pbr000112.1, Pbr015373.1, Pbr002489.1, Pbr011943.1, Pbr020655.1, Pbr041075.1, Pbr014241.1, Pbr034352.1, Pbr020584.3, Pbr024592.1, Pbr010855.1, Pbr028084.1, Pbr004708.1, Pbr030279.1, Pbr016290.2, Pbr004914.1, Pbr016640.1, Pbr003158.1, Pbr022436.1, Pbr004976.1, Pbr016030.1, Pbr001649.1,
Pbr037180.1, Pbr032405.1, Pbr017242.1, Pbr030872.1, Pbr005484.1, Pbr042647.1, Pbr039740.1, Pbr025205.1, Pbr026779.1, Pbr025436.1, Pbr004800.1, Pbr041151.1, Pbr012014.1, Pbr024745.1, Pbr012146.1, Pbr028199.1, Pbr008417.1, Pbr042877.1, Pbr030755.1, Pbr041410.1, Pbr024521.1, Pbr028833.1, Pbr038415.1, Pbr012790.1, Pbr024451.1,
Pbr037374.1, Pbr036967.1, Pbr030856.2, Pbr029055.1, Pbr022140.1, Pbr003301.1, Pbr005814.1, Pbr005679.1, Pbr003141.1
